Iron-sulfur cluster biosynthesis in Gilliamella apis

Class: Cofactor biosynthesis. Proteins placed by automatic annotation (unreviewed entries).

Member: cysteine desulfurase (EC 2.8.1.7). Genes: iscS (DKK78_00685, A0A2V4DPT4)
  (sulfur carrier)-H + L-cysteine = (sulfur carrier)-SH + L-alanine [RHEA:43892]
